AGORA2 Aggregatibacter aphrophilus F0387: Purine synthesis
Organism: Aggregatibacter aphrophilus F0387
12 reactions and 14 genes.

- N6-(1,2-Dicarboxyethyl)-AMP <-> AMP + Fumarate in the cytosol. adenylsuccinate lyase (EC 4.3.2.2), encoded by (HMPREF9335_RS02160 or WP_005702234.1) or (WP_005702234.1 or HMPREF9335_RS02160). Rhea 16856; KEGG R01083; MetaNetX MNXR95493.
- (S)-2-[5-Amino-1-(5-phospho-D-ribosyl)imidazole-4-carboxamido]succinate <-> 5-Amino-1-(5-Phospho-D-ribosyl)imidazole-4-carboxamide + Fumarate in the cytosol. adenylosuccinate lyase (EC 4.3.2.2), encoded by (WP_005702234.1 or HMPREF9335_RS02160) or (HMPREF9335_RS02160 or WP_005702234.1). MetaNetX MNXR95494.
- 10-Formyltetrahydrofolate + 5-Amino-1-(5-Phospho-D-ribosyl)imidazole-4-carboxamide <-> 5-Formamido-1-(5-phospho-D-ribosyl)imidazole-4-carboxamide + 5,6,7,8-Tetrahydrofolate in the cytosol. Phosphoribosylaminoimidazolecarboxamide Formyltransferase (EC 2.1.2.3), encoded by 679198.3.769_12.peg. Rhea 22195; KEGG R04560; MetaNetX MNXR95639.
- H2O + IMP <-> 5-Formamido-1-(5-phospho-D-ribosyl)imidazole-4-carboxamide in the cytosol. IMP Cyclohydrolase (EC 2.1.2.3, 3.5.4.10), encoded by 679198.3.769_12.peg. Rhea 18448; KEGG R01127; MetaNetX MNXR100783.
- L-glutamine + H2O + 5-Phospho-alpha-D-ribose 1-diphosphate -> L-glutamate + Diphosphate + 5-Phospho-beta-D-ribosylamine in the cytosol. Glutamine Phosphoribosyldiphosphate Amidotransferase (EC 2.4.2.14), encoded by 679198.3.411.peg. Rhea 14908; KEGG R01072; MetaNetX MNXR100287.
- ATP + Glycine + 5-Phospho-beta-D-ribosylamine -> ADP + N1-(5-Phospho-D-ribosyl)glycinamide + H+ + phosphate in the cytosol. phosphoribosylglycinamide synthetase (EC 6.3.4.13), encoded by 679198.3.768.peg. MetaNetX MNXR69784.
- 10-Formyltetrahydrofolate + N1-(5-Phospho-D-ribosyl)glycinamide -> N2-Formyl-N1-(5-phospho-D-ribosyl)glycinamide + H+ + 5,6,7,8-Tetrahydrofolate in the cytosol. phosphoribosylglycinamide formyltransferase, irreversible (EC 2.1.2.2), encoded by 679198.3.1468_4.peg or 679198.3.1612_3.peg. MetaNetX MNXR2551.
- ATP + N2-Formyl-N1-(5-phospho-D-ribosyl)glycinamide + L-glutamine + H2O -> ADP + 2-(Formamido)-N1-(5-phospho-D-ribosyl)acetamidine + L-glutamate + H+ + phosphate in the cytosol. Phosphoribosylformylglycinamidine Synthase (EC 6.3.5.3), encoded by 679198.3.902_5_6.peg or 679198.3.902_5_6.peg. MetaNetX MNXR103165.
- ATP + 2-(Formamido)-N1-(5-phospho-D-ribosyl)acetamidine -> ADP + 5-amino-1-(5-phospho-D-ribosyl)imidazole + 2 H+ + phosphate in the cytosol. phosphoribosylaminoimidazole synthase (EC 6.3.3.1), encoded by 679198.3.1613_8.peg. MetaNetX MNXR103157.
- 5-amino-1-(5-phospho-D-ribosyl)imidazole + ATP + Bicarbonate -> 5-amino-1-(5-phospho-D-ribosyl)imidazole-4-carboxylate + ADP + H+ + phosphate in the cytosol. Phosphoribosylaminoimidazole carboxylase (EC 4.1.1.21), encoded by 679198.3.258_22.peg or 679198.3.259_9.peg. MetaNetX MNXR79878.
- 5-amino-1-(5-phospho-D-ribosyl)imidazole-4-carboxylate + L-aspartate + ATP -> (S)-2-[5-Amino-1-(5-phospho-D-ribosyl)imidazole-4-carboxamido]succinate + ADP + H+ + phosphate in the cytosol. phosphoribosylaminoimidazolesuccinocarboxamide synthase (EC 6.3.2.6), encoded by 679198.3.2134_10.peg. MetaNetX MNXR103158.
- ATP + Formate + N1-(5-Phospho-D-ribosyl)glycinamide -> ADP + N2-Formyl-N1-(5-phospho-D-ribosyl)glycinamide + H+ + phosphate in the cytosol. GAR transformylase-T (EC 2.1.2.-), encoded by HMPREF9335_RS03470 or WP_005701934.1. MetaNetX MNXR2552.

Genes: HMPREF9335_RS02160, WP_005702234.1, 679198.3.769_12.peg, 679198.3.258_22.peg, 679198.3.259_9.peg, 679198.3.1468_4.peg, 679198.3.1612_3.peg, HMPREF9335_RS03470, WP_005701934.1, 679198.3.411.peg, 679198.3.768.peg, 679198.3.1613_8.peg, 679198.3.2134_10.peg, 679198.3.902_5_6.peg